Organism: Selaginella moellendorffii
Source: MapMan bin assignment (PLAZA 5.0)

Genes assigned to this bin (5):
SMO116G0396, SMO117G0054, SMO144G0127, SMO145G0197, SMO367G0294

MapMan bin: RNA biosynthesis > transcriptional regulation > NF-Y transcription factor complex > component NF-YB
Identifier: 15.5.49.2
Parent bin: RNA biosynthesis > transcriptional regulation > NF-Y transcription factor complex
